Organism: Ketobacter alkanivorans. Proteins placed by automatic annotation (unreviewed entries).

Sub-pathway: L-seryl-tRNA(Sec) from L-serine and tRNA(Sec)
Step 1 of 1: serine--tRNA ligase (EC 6.1.1.11). Genes: serS (Kalk_00020, A0A2K9LHE3)
  tRNA(Ser) + L-serine + ATP = L-seryl-tRNA(Ser) + AMP + diphosphate + H(+) [RHEA:12292]
  tRNA(Sec) + L-serine + ATP = L-seryl-tRNA(Sec) + AMP + diphosphate + H(+) [RHEA:42580]

Pathway: selenocysteinyl-tRNA(Sec) biosynthesis (aminoacyl-trna biosynthesis) in Ketobacter alkanivorans.
